# Porphyrin metabolism - Kytococcus sedentarius
KEGG pathway kse00860
Organism: Kytococcus sedentarius (Prokaryotes > Bacteria > Actinomycetota > Kytococcus)
Derived from the reference map by orthology, which does not show that the pathway is active here.
Only part of this genome's gene assignments is listed here.
Class: Metabolism > Metabolism of cofactors and vitamins

[Heme biosynthesis, bacteria, glutamyl-tRNA => coproporphyrin III => heme (module M00926, complete in this genome)]
Step 1: L-Glutamyl-tRNA(Glu) => (S)-4-Amino-5-oxopentanoate. L-Glutamyl-tRNA(Glu) + NADPH + H+ <=> (S)-4-Amino-5-oxopentanoate + tRNA(Glu) + NADP+ (R04109, EC 1.2.1.70). Catalysed by glutamyl-tRNA reductase: Ksed_24410.
Step 2: (S)-4-Amino-5-oxopentanoate => 5-Aminolevulinate. 5-Aminolevulinate <=> (S)-4-Amino-5-oxopentanoate (R02272, EC 5.4.3.8). Catalysed by glutamate-1-semialdehyde 2,1-aminomutase: Ksed_24370.
Step 3: 5-Aminolevulinate => Porphobilinogen. 2 5-Aminolevulinate <=> Porphobilinogen + 2 H2O (R00036, EC 4.2.1.24). Catalysed by porphobilinogen synthase: Ksed_24380.
Step 4: Porphobilinogen => Hydroxymethylbilane. 4 Porphobilinogen + H2O <=> Hydroxymethylbilane + 4 Ammonia (R00084, EC 2.5.1.61). Catalysed by hydroxymethylbilane synthase: Ksed_24400.
Step 5: Hydroxymethylbilane => Uroporphyrinogen III. Hydroxymethylbilane <=> Uroporphyrinogen III + H2O (R03165, EC 4.2.1.75). Catalysed by uroporphyrinogen III methyltransferase / synthase: Ksed_24390.
Step 6: Uroporphyrinogen III => Coproporphyrinogen III. Uroporphyrinogen III <=> Coproporphyrinogen III + 4 CO2 (R03197, EC 4.1.1.37). Catalysed by uroporphyrinogen decarboxylase: Ksed_15670.
Step 7: Coproporphyrinogen III => Coproporphyrin III. Coproporphyrinogen III + 3 Oxygen <=> Coproporphyrin III + 3 Hydrogen peroxide (R04178, EC 1.3.3.15). Catalysed by protoporphyrinogen/coproporphyrinogen III oxidase: Ksed_15660.
Step 8: Coproporphyrin III => Fe-coproporphyrin III. Fe-coproporphyrin III + 2 H+ <=> Coproporphyrin III + Fe2+ (R11329, EC 4.99.1.9). Catalysed by protoporphyrin/coproporphyrin ferrochelatase: Ksed_15820.
Step 9: Fe-coproporphyrin III => Heme. Fe-coproporphyrin III + 2 Hydrogen peroxide <=> Heme + 2 CO2 + 4 H2O (R11522, EC 1.3.98.5). Catalysed by hydrogen peroxide-dependent heme synthase: Ksed_15650.

[Heme biosynthesis, plants and bacteria, glutamate => heme (module M00121, partly present)]
Step 1: L-Glutamate => L-Glutamyl-tRNA(Glu). tRNA(Glu) + L-Glutamate + ATP <=> L-Glutamyl-tRNA(Glu) + Diphosphate + AMP (R05578, EC 6.1.1.17). Catalysed by glutamyl-tRNA synthetase: Ksed_10720.
Step 2: L-Glutamyl-tRNA(Glu) => (S)-4-Amino-5-oxopentanoate. Reaction R04109 (Ksed_24410), as in step 1 of module M00926.
Step 3: (S)-4-Amino-5-oxopentanoate => 5-Aminolevulinate. Reaction R02272 (Ksed_24370), as in step 2 of module M00926.
Step 4: 5-Aminolevulinate => Porphobilinogen. Reaction R00036 (Ksed_24380), as in step 3 of module M00926.
Step 5: Porphobilinogen => Hydroxymethylbilane. Reaction R00084 (Ksed_24400), as in step 4 of module M00926.
Step 6: Hydroxymethylbilane => Uroporphyrinogen III. Reaction R03165 (Ksed_24390), as in step 5 of module M00926.
Step 7: Uroporphyrinogen III => Coproporphyrinogen III. Reaction R03197 (Ksed_15670), as in step 6 of module M00926.
Step 8: Coproporphyrinogen III => Protoporphyrinogen IX. Reaction R03220 or R06895.
Step 9: Protoporphyrinogen IX => Protoporphyrin. Protoporphyrinogen IX + 3 Oxygen <=> Protoporphyrin + 3 Hydrogen peroxide (R03222, EC 1.3.3.4). Catalysed by protoporphyrinogen/coproporphyrinogen III oxidase: Ksed_15660.
Step 10: Protoporphyrin => Heme. Protoporphyrin + Fe2+ <=> Heme + 2 H+ (R00310, EC 4.98.1.1). Catalysed by protoporphyrin/coproporphyrin ferrochelatase: Ksed_15820.

[Further reactions]
  Uroporphyrinogen III => Precorrin 2. 2 S-Adenosyl-L-methionine + Uroporphyrinogen III <=> 2 S-Adenosyl-L-homocysteine + Precorrin 2 (R03194, EC 2.1.1.107). Catalysed by uroporphyrinogen III methyltransferase / synthase: Ksed_24390.
  Cob(II)yrinate a,c diamide => Adenosyl cobyrinate a,c diamide. 2 ATP + 2 Cob(II)yrinate a,c diamide + [Reduced NADPH---hemoprotein reductase] <=> 2 Triphosphate + 2 Adenosyl cobyrinate a,c diamide + [Oxidized NADPH---hemoprotein reductase] (R12184, EC 2.5.1.17). Catalysed by cob(I)alamin adenosyltransferase: Ksed_18150.
  Cob(I)yrinate a,c diamide => Adenosyl cobyrinate a,c diamide. Cob(I)yrinate a,c diamide + ATP <=> Adenosyl cobyrinate a,c diamide + Triphosphate (R05220, EC 2.5.1.17). Catalysed by cob(I)alamin adenosyltransferase: Ksed_18150.
  Uroporphyrinogen I => Coproporphyrinogen I. Uroporphyrinogen I <=> Coproporphyrinogen I + 4 CO2 (R04972, EC 4.1.1.37). Catalysed by uroporphyrinogen decarboxylase: Ksed_15670.
  Fe2+ => Fe3+. Oxygen + 4 Fe2+ + 4 H+ <=> 4 Fe3+ + 2 H2O (R00078, EC 1.16.3.1). Catalysed by multicopper oxidase: Ksed_04900.
  Heme => Heme O. Heme + H2O + trans,trans-Farnesyl diphosphate <=> Heme O + Diphosphate (R07411, EC 2.5.1.141). Catalysed by heme o synthase: Ksed_13220.
  Heme O => Heme A. Heme O + H2O + 2 Acceptor <=> Heme A + 2 Reduced acceptor (R07412, EC 1.17.99.9). Catalysed by heme a synthase: Ksed_13300.
  Cob(I)alamin => Cobamide coenzyme. ATP + Cob(I)alamin <=> Triphosphate + Cobamide coenzyme (R01492, EC 2.5.1.17). Catalysed by cob(I)alamin adenosyltransferase: Ksed_18150.
  Cobinamide => Adenosyl cobinamide. ATP + Cobinamide <=> Triphosphate + Adenosyl cobinamide (R07268, EC 2.5.1.17). Catalysed by cob(I)alamin adenosyltransferase: Ksed_18150.

[Modules complete in this genome]
  Heme biosynthesis, bacteria, glutamyl-tRNA => coproporphyrin III => heme (M00926)
